MapMan bin: Cell cycle organisation > cytokinesis > phragmoplast microtubule organization > microtubule plus-end-tracking protein (EB1)
Species: Trochodendron aralioides
Database: MapMan bin assignment (PLAZA 5.0)
Identifier: 13.4.3.1
Parent bin: Cell cycle organisation > cytokinesis > phragmoplast microtubule organization

Genes assigned to this bin (4):
TAR628G1497, TAR622G0789, TAR374G1161, TAR376G0852
